DTDP-L-rhamnose biosynthesis in Caenimonas koreensis DSM 17982

Class: Carbohydrate biosynthesis. Proteins placed by automatic annotation (unreviewed entries).

Member: dTDP-4-dehydrorhamnose 3,5-epimerase (EC 5.1.3.13). Genes: rfbC (GHT07_08145, A0A844B6V3)
  dTDP-4-dehydro-6-deoxy-alpha-D-glucose = dTDP-4-dehydro-beta-L-rhamnose [RHEA:16969]
Member: dTDP-4-dehydrorhamnose reductase (EC 1.1.1.133). Genes: rfbD (GHT07_08155, A0A844B6G6)
  dTDP-beta-L-rhamnose + NADP(+) = dTDP-4-dehydro-beta-L-rhamnose + NADPH + H(+) [RHEA:21796]
